# External stimuli response > pathogen > effector-triggered immunity (ETI) network > regulatory protein (RAR1)

Organism: Beta vulgaris subsp. vulgaris
Source: MapMan bin assignment (MapMan store resource 534)

Genes assigned to this bin (1):
- bv3_067530_akxu

Identifier: 26.9.2.5
Parent bin: External stimuli response > pathogen > effector-triggered immunity (ETI) network
